Organism: Jeotgalibacillus proteolyticus. Proteins placed by automatic annotation (unreviewed entries).

Sub-pathway: FMN from riboflavin (ATP route)
Step 1 of 1: riboflavin kinase (EC 2.7.1.26); FAD synthase (EC 2.7.7.2). Genes: C4B60_01160 (A0A2S5GG97)
  riboflavin + ATP = FMN + ADP + H(+) [RHEA:14357]
  FMN + ATP + H(+) = FAD + diphosphate [RHEA:17237]

Pathway: FMN biosynthesis (cofactor biosynthesis) in Jeotgalibacillus proteolyticus.
